Ribosome - Hymenobacter canadensis
KEGG pathway hcw03010
Organism: Hymenobacter canadensis (Prokaryotes > Bacteria > Bacteroidota > Hymenobacter)
Derived from the reference map by orthology, which does not show that the pathway is active here.
Class: Genetic Information Processing > Translation

Genes:
rpsA (O3303_09865): 30S ribosomal protein S1 [K02945]
rpsB (O3303_11690): 30S ribosomal protein S2 [K02967]
rpsC (O3303_12105): 30S ribosomal protein S3 [K02982]
rpsD (O3303_12005): 30S ribosomal protein S4 [K02986]
rpsE (O3303_12050): 30S ribosomal protein S5 [K02988]
rpsF (O3303_10135): 30S ribosomal protein S6 [K02990]
rpsG (O3303_12150): 30S ribosomal protein S7 [K02992]
rpsH (O3303_12065): 30S ribosomal protein S8 [K02994]
rpsI (O3303_11685): 30S ribosomal protein S9 [K02996]
rpsJ (O3303_12140): 30S ribosomal protein S10 [K02946]
rpsK (O3303_12010): 30S ribosomal protein S11 [K02948]
rpsL (O3303_12155): 30S ribosomal protein S12 [K02950]
rpsM (O3303_12015): 30S ribosomal protein S13 [K02952]
rpsN (O3303_12070): 30S ribosomal protein S14 [K02954]
rpsO (O3303_05400): 30S ribosomal protein S15 [K02956]
O3303_10705: 30S ribosomal protein S16 [K02959]
rpsQ (O3303_12090): 30S ribosomal protein S17 [K02961]
rpsR (O3303_10140): 30S ribosomal protein S18 [K02963]
rpsS (O3303_12115): 30S ribosomal protein S19 [K02965]
rpsT (O3303_19090): 30S ribosomal protein S20 [K02968]
rpsU (O3303_12475): 30S ribosomal protein S21 [K02970]
rplA (O3303_12185): 50S ribosomal protein L1 [K02863]
rplB (O3303_12120): 50S ribosomal protein L2 [K02886]
rplC (O3303_12135): 50S ribosomal protein L3 [K02906]
rplD (O3303_12130): 50S ribosomal protein L4 [K02926]
rplE (O3303_12075): 50S ribosomal protein L5 [K02931]
rplF (O3303_12060): 50S ribosomal protein L6 [K02933]
rplL (O3303_12175): 50S ribosomal protein L7/L12 [K02935]
rplI (O3303_10145): 50S ribosomal protein L9 [K02939]
rplJ (O3303_12180): 50S ribosomal protein L10 [K02864]
rplK (O3303_12190): 50S ribosomal protein L11 [K02867]
rplM (O3303_11680): 50S ribosomal protein L13 [K02871]
rplN (O3303_12085): 50S ribosomal protein L14 [K02874]
rplO (O3303_12040): 50S ribosomal protein L15 [K02876]
rplP (O3303_12100): 50S ribosomal protein L16 [K02878]
rplQ (O3303_11995): 50S ribosomal protein L17 [K02879]
rplR (O3303_12055): 50S ribosomal protein L18 [K02881]
rplS (O3303_10720): 50S ribosomal protein L19 [K02884]
rplT (O3303_05110): 50S ribosomal protein L20 [K02887]
rplU (O3303_14450): 50S ribosomal protein L21 [K02888]
rplV (O3303_12110): 50S ribosomal protein L22 [K02890]
rplW (O3303_12125): 50S ribosomal protein L23 [K02892]
O3303_18990: 50S ribosomal protein L25/general stress protein Ctc [K02897]
rpmA (O3303_14445): 50S ribosomal protein L27 [K02899]
rpmB (O3303_13855): 50S ribosomal protein L28 [K02902]
rpmC (O3303_12095): 50S ribosomal protein L29 [K02904]
rpmD (O3303_12045): 50S ribosomal protein L30 [K02907]
O3303_11425: type B 50S ribosomal protein L31 [K02909]
rpmF (O3303_03905): 50S ribosomal protein L32 [K02911]
rpmG (O3303_13845): 50S ribosomal protein L33 [K02913]
rpmH (O3303_12545): 50S ribosomal protein L34 [K02914]
rpmI (O3303_05105): 50S ribosomal protein L35 [K02916]
rpmJ (O3303_12020): 50S ribosomal protein L36 [K02919]
